Pathway: Oxidative phosphorylation - Xylanimonas protaetiae
KEGG pathway xya00190
Organism: Xylanimonas protaetiae (Prokaryotes > Bacteria > Actinomycetota > Xylanimonas)
Derived from the reference map by orthology, which does not show that the pathway is active here.
Class: Metabolism > Energy metabolism

[Reactions]
- Succinate + Quinone => Fumarate + Hydroquinone. Quinone + Succinate <=> Hydroquinone + Fumarate (R02164, EC 1.3.5.1). Catalysed by succinate dehydrogenase flavoprotein subunit: ET471_09525, ET471_10105, ET471_16935; succinate dehydrogenase iron-sulfur subunit: ET471_10100, ET471_16940; succinate dehydrogenase cytochrome b subunit: sdhC (ET471_10115); succinate dehydrogenase membrane anchor subunit: sdhD (ET471_10110); succinate dehydrogenase flavoprotein subunit: ET471_06190; succinate dehydrogenase iron-sulfur subunit: ET471_06195.
- Ubiquinone + NADH + H+ => Ubiquinol + NAD+. Ubiquinone + NADH + H+ + 4 H+ <=> Ubiquinol + NAD+ + 4 H+ (R11945, EC 7.1.1.2). Catalysed by NADH-quinone oxidoreductase subunit A: ET471_07740; NADH-quinone oxidoreductase subunit B: ET471_07745; NADH-quinone oxidoreductase subunit C: ET471_07750; NADH-quinone oxidoreductase subunit D: ET471_07755; NADH-quinone oxidoreductase subunit E: nuoE (ET471_07760); NADH-quinone oxidoreductase subunit F: nuoF (ET471_07765); NADH-quinone oxidoreductase subunit G: ET471_07770; NADH-quinone oxidoreductase subunit H: nuoH (ET471_07775); NADH-quinone oxidoreductase subunit I: nuoI (ET471_07780); NADH-quinone oxidoreductase subunit K: nuoK (ET471_07790); NADH-quinone oxidoreductase subunit L: ET471_07795; NADH-quinone oxidoreductase subunit M: ET471_07800; NADH-quinone oxidoreductase subunit N: nuoN (ET471_07805).

[Other genes on the map]
- ET471_02170: NAD(P)/FAD-dependent oxidoreductase [K03885; EC 1.6.5.9]
- ET471_14170: NAD(P)/FAD-dependent oxidoreductase [K03885; EC 1.6.5.9]
- ET471_14850: FAD-dependent oxidoreductase [K03885; EC 1.6.5.9]
- ET471_15825: ubiquinol-cytochrome C reductase [K03890; EC 7.1.1.8]
- ET471_15830: cytochrome bc complex cytochrome b subunit [K03891; EC 7.1.1.8]
- ET471_15820: c-type cytochrome [K03889; EC 7.1.1.8]
- ET471_13510: protoheme IX farnesyltransferase [K02257; EC 2.5.1.141]
- ET471_15840: cytochrome c oxidase subunit 4 [K27109; EC 7.1.1.9]
- ET471_15815: heme-copper oxidase subunit III [K02276; EC 7.1.1.9]
- ctaD (ET471_15845): cytochrome c oxidase subunit I [K02274; EC 7.1.1.9]
- coxB (ET471_15850): cytochrome c oxidase subunit II [K02275; EC 7.1.1.9]
- ET471_12295: cytochrome oxidase assembly protein [K02259; EC 1.17.99.9]
- ET471_17205: cytochrome ubiquinol oxidase subunit I [K00425; EC 7.1.1.7]
- cydB (ET471_17210): cytochrome d ubiquinol oxidase subunit II [K00426; EC 7.1.1.7]
- ET471_01085: F0F1 ATP synthase subunit alpha [K02111; EC 7.1.2.2, 7.2.2.1]
- atpD (ET471_01075): F0F1 ATP synthase subunit beta [K02112; EC 7.1.2.2, 7.2.2.1]
- ET471_01080: F0F1 ATP synthase subunit gamma [K02115]
- ET471_01090: F0F1 ATP synthase subunit delta [K02113]
- ET471_01070: F0F1 ATP synthase subunit epsilon [K02114]
- atpB (ET471_01105): ATP synthase F0 subunit A [K02108]
- ET471_01095: F0F1 ATP synthase subunit B [K02109]
- ET471_01100: ATP synthase F0 subunit C [K02110]
- ET471_03370: inorganic diphosphatase [K01507; EC 3.6.1.1]
- ET471_07020: RNA degradosome polyphosphate kinase [K00937; EC 2.7.4.1]

[Modules complete in this genome]
- Succinate dehydrogenase, prokaryotes (M00149)
- Cytochrome bc1 complex respiratory unit (M00151)
- Cytochrome c oxidase, prokaryotes (M00155)
- F-type ATPase, prokaryotes and chloroplasts (M00157)
